# Photosynthesis > photophosphorylation > photosystem I > assembly and maintenance > assembly factor (YCF3)

Organism: Petunia axillaris
Source: MapMan bin assignment (PLAZA 5.0)

Genes assigned to this bin (1):
- Peaxi162Scf00395g00715

Identifier: 1.1.4.3.3
Parent bin: Photosynthesis > photophosphorylation > photosystem I > assembly and maintenance
